Organism: Carboxydothermus hydrogenoformans Z-2901. Proteins placed by automatic annotation (unreviewed entries).

Sub-pathway: L-threonine from L-aspartate
Step 1 of 5: aspartate kinase (EC 2.7.2.4). Genes: CHY_1909 (Q3AAV6), CHY_1155 (Q3ACY4)
  L-aspartate + ATP = 4-phospho-L-aspartate + ADP [RHEA:23776]
Step 2 of 5: aspartate-semialdehyde dehydrogenase (EC 1.2.1.11). Genes: asd (CHY_1154, Q3ACY5)
  L-aspartate 4-semialdehyde + phosphate + NADP(+) = 4-phospho-L-aspartate + NADPH + H(+) [RHEA:24284]
Step 3 of 5: homoserine dehydrogenase (EC 1.1.1.3). Genes: hom (CHY_1912, Q3AAV3)
  L-homoserine + NADP(+) = L-aspartate 4-semialdehyde + NADPH + H(+) [RHEA:15761]
Step 5 of 5: threonine synthase (EC 4.2.3.1). Genes: thrC (CHY_1911, Q3AAV4)
  O-phospho-L-homoserine + H2O = L-threonine + phosphate [RHEA:10840]

Pathway: L-threonine biosynthesis (amino-acid biosynthesis) in Carboxydothermus hydrogenoformans Z-2901.
